MapMan bin: Nutrient uptake > nitrogen assimilation > ammonium assimilation > glutamate synthase activities
Species: Punica granatum
Database: MapMan bin assignment (PLAZA 5.0)
Identifier: 25.1.4.2
Parent bin: Nutrient uptake > nitrogen assimilation > ammonium assimilation
Child terms with annotated genes: Nutrient uptake > nitrogen assimilation > ammonium assimilation > glutamate synthase activities > Fd-dependent glutamate synthase (Fd-GOGAT) (1); Nutrient uptake > nitrogen assimilation > ammonium assimilation > glutamate synthase activities > NADH-dependent glutamate synthase (NADH-GOGAT) (1)

Nutrient uptake > nitrogen assimilation > ammonium assimilation > glutamate synthase activities > Fd-dependent glutamate synthase (Fd-GOGAT) (1):
PGR031G1148

Nutrient uptake > nitrogen assimilation > ammonium assimilation > glutamate synthase activities > NADH-dependent glutamate synthase (NADH-GOGAT) (1):
- PGR042G1482
